Glycerol degradation via glycerol kinase pathway in Pontibacillus yanchengensis Y32

Class: Polyol metabolism. Proteins placed by automatic annotation (unreviewed entries).

Sub-pathway: sn-glycerol 3-phosphate from glycerol
Step 1 of 1: glycerol kinase (EC 2.7.1.30). Genes: glpK (N782_16955, A0A0A2T7A6)
  glycerol + ATP = sn-glycerol 3-phosphate + ADP + H(+) [RHEA:21644]

Sub-pathway: glycerone phosphate from sn-glycerol 3-phosphate (anaerobic route)
Step 1 of 1: glycerol-3-phosphate dehydrogenase (EC 1.1.5.3). Genes: N782_16960 (A0A0A2TB95), N782_10000 (A0A0A2TUG3)
  a quinone + sn-glycerol 3-phosphate = dihydroxyacetone phosphate + a quinol [RHEA:18977]
